Organism: Rattus norvegicus (translated from human by orthology)
Evidence: text mining, prediction, high-throughput screens or automatic expansion of pathway diagrams; not curated as such by hand

Text-mined or predicted regulation:
1. [this gene product] induces transcription of [this gene product] [ExTRI; PMID 18466304]
2. Ebf1 (Transcription factor COE1) induces transcription of [this gene product] [ExTRI; PMID 18466304]
3. Transcription factors without a cited paper, each regulates transcription of [this gene product]: A0A8I5ZMQ8, Egr1, Fos, Foxa1, Hnf4a, Prdm14, Runx1 [PAZAR, DoRothEA confidence D]; A0A8I6ADX8, A0A8I6AEB9, A6ILF7, A6K0R2, B0BMU5, Eomes, Runx2, Smad4 [ReMap, DoRothEA confidence D]; Suz12, Tcf12 [ENCODE-proximal]

Target: A6K6P4
Identifier: A6K6P4